Organism: Drosophila melanogaster

Ligands in cell-cell communication lists:
1. Pdi (Protein disulfide-isomerase): listed by FlyPhoneDB2; other; moderate rank; prediction

Receptor: Mtp
Protein name: Microsomal triacylglycerol transfer protein